# RNA biosynthesis > transcriptional regulation > C2C2 transcription factor superfamily > transcription factor (YABBY)

Organism: Salvia bowleyana
Source: MapMan bin assignment (PLAZA 5.0)

Genes assigned to this bin (7):
- SalBow3G2931
- SalBow5G5709
- SalBow5G1571
- SalBow6G7182
- SalBow6G6526
- SalBow1G4135
- SalBow2G1741

Identifier: 15.5.1.4
Parent bin: RNA biosynthesis > transcriptional regulation > C2C2 transcription factor superfamily
